Glycerophospholipid metabolism in Streptoalloteichus hindustanus

Class: Membrane lipid metabolism. Proteins placed by automatic annotation (unreviewed entries).

Member: glycerol-3-phosphate dehydrogenase [NAD(P)(+)] (EC 1.1.1.94); glycerol-3-phosphate dehydrogenase (NAD(+)) (EC 1.1.1.8). Genes: gpsA (SAMN05444320_106242, A0A1M5GS46)
  sn-glycerol 3-phosphate + NAD(+) = dihydroxyacetone phosphate + NADH + H(+) [RHEA:11092]
  sn-glycerol 3-phosphate + NADP(+) = dihydroxyacetone phosphate + NADPH + H(+) [RHEA:11096]
